UDP-alpha-D-xylose biosynthesis in Carpinus fangiana

Class: Nucleotide-sugar biosynthesis. Proteins placed by automatic annotation (unreviewed entries).

Sub-pathway: UDP-alpha-D-xylose from UDP-alpha-D-glucuronate
Step 1 of 1: UDP-glucuronate decarboxylase (EC 4.1.1.35). Genes: FH972_001499 (A0A5N6QDR9), FH972_011470 (A0A660KUG7)
  UDP-alpha-D-glucuronate + H(+) = UDP-alpha-D-xylose + CO2 [RHEA:23916]

Not placed at a step:
Other members. Genes: FH972_005913 (A0A5N6QRP4), FH972_015399 (A0A5N6RCY2), FH972_017450 (A0A5N6RMG6)
